2-deoxy-D-ribose 1-phosphate degradation in Arsenicicoccus cauae

Class: Carbohydrate degradation. Proteins placed by automatic annotation (unreviewed entries).

Sub-pathway: D-glyceraldehyde 3-phosphate and acetaldehyde from 2-deoxy-alpha-D-ribose 1-phosphate
Step 2 of 2: deoxyribose-phosphate aldolase (EC 4.1.2.4). Genes: deoC (GGG17_02925, A0A6I3ILW0)
  2-deoxy-D-ribose 5-phosphate = D-glyceraldehyde 3-phosphate + acetaldehyde [RHEA:12821]
